Organism: Ricinus communis
Source: CastorbeanCyc enzyme list, placed on PMN pathways by enzyme name (computationally predicted pathway/genome database)

Steps:
1. ATP + acetyl-CoA + hydrogen carbonate => ADP + phosphate + malonyl-CoA + H+ (EC 6.4.1.2)
   enzyme: acetyl-CoA carboxylase, encoded by 27798.T000006, 29908.T000042, 29917.T000023, 29929.T000063, 28859.T000018, 28890.T000001, 29630.T000034, 30174.T000396, 30185.T000039, 29841.T000076
2. malonyl-CoA + a soluble [acyl-carrier protein] => coenzyme A + a malonyl-[acp] (EC 2.3.1.39)
   enzyme: [acyl-carrier-protein] S-malonyltransferase, encoded by 30113.T000024
   follows step 8, 7, 3
3. an acetyl-[acp] + a malonyl-[acp] + H+ => a soluble [acyl-carrier protein] + an acetoacetyl-[acp] + CO2 (EC 2.3.1.41, 2.3.1.179)
   no enzyme is linked to this step in the database
4. an acetoacetyl-[acp] + NADPH + H+ => a (3R)-3-hydroxybutanoyl-[acp] + NADP+ (EC 1.1.1.100)
   no enzyme is linked to this step in the database
5. a (3R)-3-hydroxybutanoyl-[acp] => H2O + a (2E)-but-2-enoyl-[acp] (EC 4.2.1.59)
   no enzyme is linked to this step in the database
6. a (2E)-but-2-enoyl-[acp] + NADPH + H+ => a butanoyl-[acp] + NADP+ (EC 1.3.1.39, 1.3.1.10)
   no enzyme is linked to this step in the database
7. a butanoyl-[acp] + a malonyl-[acp] + H+ => a 3-oxohexanoyl-[acp] + CO2 + a soluble [acyl-carrier protein] (EC 2.3.1.179, 2.3.1.41)
   no enzyme is linked to this step in the database
   follows step 2
8. a 3-oxohexanoyl-[acp] + 2 NADPH + 3 H+ + a malonyl-[acp] => a 3-oxooctanoyl-[acp] + 2 NADP+ + H2O + CO2 + a soluble [acyl-carrier protein]
   no enzyme is linked to this step in the database
   follows step 2
9. a 3-oxooctanoyl-[acp] + 2 NADPH + 2 H+ => an octanoyl-[acp] + 2 NADP+ + H2O
   no enzyme is linked to this step in the database

Genes (11): 27798.T000006, 29908.T000042, 29917.T000023, 29929.T000063, 28859.T000018, 28890.T000001, 29630.T000034, 30174.T000396, 30185.T000039, 29841.T000076, 30113.T000024

This is the pathway octanoyl-[acyl-carrier protein] biosynthesis (mitochondria, yeast)

Identifier: PWY-7388
Synonyms: octanoyl-ACP biosynthesis (mitochondria, yeast)
Pathway class: Fatty Acid Biosynthesis
Evidence in the reference record: computational
